Sec pathway in Lapidilactobacillus dextrinicus LH506

Genome GCF_008831385.1 (Bacilli); 7 of 9 orthologous groups present.

- SecA, Preprotein translocase subunit SecA (COG0653): LH506_RS01765 (WP_057754032.1, 787 aa)
- SecE, Preprotein translocase subunit SecE (COG0690): LH506_RS06065 (WP_057754525.1, 61 aa)
- SecG, Protein translocase subunit SecG (COG1314): LH506_RS06980 (WP_057757931.1, 78 aa)
- SecY, Preprotein translocase subunit SecY (COG0201): LH506_RS03060 (WP_057756754.1, 429 aa)
- Srp, Signal recognition particle GTPase Srp/Ffh (COG0541): LH506_RS06145 (WP_057754488.1, 478 aa)
- FtsY, Signal recognition particle GTPase FtsY (COG0552): LH506_RS06155 (WP_057754481.1, 530 aa)
- YidC, Membrane protein insertase Oxa1/YidC/SpoIIIJ (COG0706): LH506_RS06455 (WP_057754303.1, 316 aa), LH506_RS09015 (WP_057756668.1, 263 aa)
Not found in this genome: SecB (COG1952), Oxa1 (COG1422)
